N-acetylneuraminate degradation in Streptomyces bungoensis

Class: Amino-sugar metabolism. Proteins placed by automatic annotation (unreviewed entries).

Sub-pathway: D-fructose 6-phosphate from N-acetylneuraminate
Step 5 of 5: glucosamine-6-phosphate deaminase (EC 3.5.99.6). Genes: nagB (AQJ66_20480, A0A101SZR2)
  alpha-D-glucosamine 6-phosphate + H2O = beta-D-fructose 6-phosphate + NH4(+) [RHEA:12172]
